Glycosaminoglycan degradation in Shewanella putrefaciens (strain CN-32 / ATCC BAA-453)
Subsystem of Path2Models BMID000000141280, a genome-scale metabolic model of Shewanella putrefaciens (strain CN-32 / ATCC BAA-453). It holds 2 reactions and 1 gene.
The model assigns no subsystems; reactions are grouped by the KEGG pathway of their KEGG reaction, so a group may be only a fragment of its pathway. Arrows are two-way because the pipeline did not curate directions.

1. R07809_c, EC 3.2.1.52
   H2O + MNXM9280 <-> N-acetyl-D-galactosamine + MNXM9325  (intracellular)
   Genes: Sputcn32_1075

2. R07810_c, EC 3.2.1.52
   H2O + MNXM7904 <-> N-acetyl-D-galactosamine + MNXM9325  (intracellular)
   Genes: Sputcn32_1075